Chromatin organisation > nucleosome remodeling > other chromatin remodeling activities
Manihot esculenta, MapMan bin assignment (MapMan store resource 540)

Identifier: 12.4.8
Parent bin: Chromatin organisation > nucleosome remodeling
Child terms with annotated genes: Chromatin organisation > nucleosome remodeling > other chromatin remodeling activities > Rad54-like group (1); Chromatin organisation > nucleosome remodeling > other chromatin remodeling activities > SSO1653-like group (5); Chromatin organisation > nucleosome remodeling > other chromatin remodeling activities > Rad5/16-like group (6); Chromatin organisation > nucleosome remodeling > other chromatin remodeling activities > SMARCAL1-like group (2); Chromatin organisation > nucleosome remodeling > other chromatin remodeling activities > chromatin remodeling factor (CYP71) (2)

Chromatin organisation > nucleosome remodeling > other chromatin remodeling activities > Rad54-like group (1):
LOC110623551

Chromatin organisation > nucleosome remodeling > other chromatin remodeling activities > SSO1653-like group (5):
LOC110613434, LOC110621089, LOC110625034, LOC110629554, LOC110630120

Chromatin organisation > nucleosome remodeling > other chromatin remodeling activities > Rad5/16-like group (6):
LOC110601721, LOC110605713, LOC110612879, LOC110612984, LOC110622869, LOC110627318

Chromatin organisation > nucleosome remodeling > other chromatin remodeling activities > SMARCAL1-like group (2):
LOC110617292 LOC110611365

Chromatin organisation > nucleosome remodeling > other chromatin remodeling activities > chromatin remodeling factor (CYP71) (2):
- LOC110613725 (peptidyl-prolyl cis-trans isomerase CYP71)
- manes.14g162200
